Amino acid metabolism > glutamate group amino acid biosynthesis > glutamate-derived amino acids > gamma-aminobutyrate (GABA) > GABA transporter (GAT)
Glycine max, MapMan bin assignment (MapMan store resource 533)

Identifier: 4.1.1.3.2
Parent bin: Amino acid metabolism > glutamate group amino acid biosynthesis > glutamate-derived amino acids > gamma-aminobutyrate (GABA)

Genes assigned to this bin (13):
- glyma.11g189700
- glyma.12g180900
- glyma.13g319800
- LOC100791114 (GABA transporter 1)
- LOC100792470 (GABA transporter 1)
- LOC100792625 (GABA transporter 1)
- LOC100793688 (GABA transporter 1)
- LOC100798696 (GABA transporter 1)
- LOC100810916 (GABA transporter 1)
- LOC100811455 (GABA transporter 1)
- LOC100812284 (probable GABA transporter 2)
- LOC100815232 (putative GABA transporter)
- LOC100816235 (GABA transporter 1)
